Amino acid metabolism > biosynthesis > glutamate family > histidine > imidazoleglycerol-phosphate dehydratase
Avicennia marina, MapMan bin assignment (PLAZA 5.0)

Identifier: 4.1.1.2.6
Parent bin: Amino acid metabolism > biosynthesis > glutamate family > histidine

Genes assigned to this bin (1):
- MSTRG.21855
